AGORA2 Pelomonas saccharophila DSM 654: Fructose and mannose metabolism
Organism: Pelomonas saccharophila DSM 654
12 reactions and 15 genes.
Reactions are grouped by the subsystem they have in other AGORA2 strains.

- D-Fructose 1-phosphate ⇌ Dihydroxyacetone phosphate + D-Glyceraldehyde in the cytoplasm. D-Fructose 1-Phosphate D-Glyceraldehyde-3-Phosphate-Lyase (EC 4.1.2.13), encoded by Pelomonas_saccharophila_DSM_654__.RAST.CDS.2506 or Pelomonas_saccharophila_DSM_654__.RAST.CDS.3110.
- ATP + D-Mannose → ADP + H+ + D-Mannose 6-phosphate in the cytoplasm. Hexokinase (D-Mannose:ATP) (EC 2.7.1.1, 2.7.1.7), no gene assigned.
- D-Mannose 6-phosphate ⇌ D-Fructose 6-phosphate in the cytoplasm. Mannose-6-Phosphate Isomerase (EC 5.3.1.8), encoded by Pelomonas_saccharophila_DSM_654__.RAST.CDS.3319.
- D-Mannose 1-phosphate ⇌ D-Mannose 6-phosphate in the cytoplasm. Phosphomannomutase (EC 5.4.2.8), encoded by Pelomonas_saccharophila_DSM_654__.RAST.CDS.3203.
- GDP + H+ + D-Mannose 1-phosphate → GDP-alpha-D-mannose(2-) + phosphate in the cytoplasm. Mannose-1-Phosphate Guanylyltransferase (GDP) (EC 2.7.7.22), encoded by Pelomonas_saccharophila_DSM_654__.RAST.CDS.3319.
- GDP-alpha-D-mannose(2-) + H2O + 2 NAD+ ⇌ GDP-D-mannuronate + 3 H+ + 2 NADH in the cytoplasm. GDP-D-mannose:NAD+ 6-oxidoreductase (EC 1.1.1.132), encoded by Pelomonas_saccharophila_DSM_654__.RAST.CDS.4718.
- GDP-alpha-D-mannose(2-) → GDP-4-dehydro-6-deoxy-alpha-D-mannose(2-) + H2O in the cytoplasm. GDP-D-Mannose Dehydratase (EC 4.2.1.47), encoded by Pelomonas_saccharophila_DSM_654__.RAST.CDS.3342.
- GDP-4-dehydro-6-deoxy-alpha-D-mannose(2-) + H+ + NADPH → GDP-L-fucose(2-) + NADP+ in the cytoplasm. GDP-L-Fucose Synthase (EC 1.1.1.271), encoded by Pelomonas_saccharophila_DSM_654__.RAST.CDS.3341.
- H2O + mannotriose (beta-1,4) ⇌ D-Galactose + Melibiose in the cytoplasm. Alpha-galactosidase (EC 3.2.1.22), encoded by Pelomonas_saccharophila_DSM_654__.RAST.CDS.943.
- NAD+ + D-glucitol → D-Fructose + H+ + NADH in the cytoplasm. D-Sorbitol Dehydrogenase (D-Fructose Producing) (EC 1.1.1.14, 1.1.1.15), encoded by Pelomonas_saccharophila_DSM_654__.RAST.CDS.4833.
- ATP + D-Fructose → ADP + D-Fructose 6-phosphate + H+ in the cytoplasm. Hexokinase (D-Fructose:ATP) (EC 2.7.1.1, 2.7.1.4), encoded by Pelomonas_saccharophila_DSM_654__.RAST.CDS.4629 or Pelomonas_saccharophila_DSM_654__.RAST.CDS.949 or Pelomonas_saccharophila_DSM_654__.RAST.CDS.3284.
- D-glucose ⇌ D-Fructose in the cytoplasm. xylose isomerase (EC 5.3.1.5), encoded by Pelomonas_saccharophila_DSM_654__.RAST.CDS.2595 or Pelomonas_saccharophila_DSM_654__.RAST.CDS.1466 or Pelomonas_saccharophila_DSM_654__.RAST.CDS.4846.

Genes: Pelomonas_saccharophila_DSM_654__.RAST.CDS.4718, Pelomonas_saccharophila_DSM_654__.RAST.CDS.2506, Pelomonas_saccharophila_DSM_654__.RAST.CDS.3110, Pelomonas_saccharophila_DSM_654__.RAST.CDS.3341, Pelomonas_saccharophila_DSM_654__.RAST.CDS.3342, Pelomonas_saccharophila_DSM_654__.RAST.CDS.4629, Pelomonas_saccharophila_DSM_654__.RAST.CDS.949, Pelomonas_saccharophila_DSM_654__.RAST.CDS.3284, Pelomonas_saccharophila_DSM_654__.RAST.CDS.3319, Pelomonas_saccharophila_DSM_654__.RAST.CDS.943, Pelomonas_saccharophila_DSM_654__.RAST.CDS.3203, Pelomonas_saccharophila_DSM_654__.RAST.CDS.4833, Pelomonas_saccharophila_DSM_654__.RAST.CDS.2595, Pelomonas_saccharophila_DSM_654__.RAST.CDS.1466, Pelomonas_saccharophila_DSM_654__.RAST.CDS.4846